Glutathione metabolism in Parahoeflea halophila

Class: Sulfur metabolism. Proteins placed by automatic annotation (unreviewed entries).

Member: glutathione gamma-glutamate hydrolase (EC 3.4.19.13); gamma-glutamyltransferase (EC 2.3.2.2). Genes: SAMN05877838_0786 (A0A286HRX5)
  glutathione + H2O = L-cysteinylglycine + L-glutamate [RHEA:28807]
  an S-substituted glutathione + H2O = an S-substituted L-cysteinylglycine + L-glutamate [RHEA:59468]
  an N-terminal (5-L-glutamyl)-[peptide] + an alpha-amino acid = 5-L-glutamyl amino acid + an N-terminal L-alpha-aminoacyl-[peptide] [RHEA:23904]
